# 18 > 13 > 1 > 4 > 1

Organism: Solanum tuberosum
Source: MapMan bin assignment (Mercator4 v7, UniTato)

Genes assigned to this bin (4):
Soltu.DM.05G027120, Soltu.DM.05G013560, Soltu.DM.06G003270, Soltu.DM.06G017360

Identifier: 18.13.1.4.1
Parent bin: 18 > 13 > 1 > 4
